Steroid degradation - Enterobacter dykesii
KEGG pathway edy00984
Organism: Enterobacter dykesii (Prokaryotes > Bacteria > Enterobacteria > Enterobacter)
Projected from a reference pathway through KEGG orthologs, so not all of it need apply to this organism.
Class: Metabolism > Xenobiotics biodegradation and metabolism

Reactions:
* 3-[(3aS,4S,5R,7aS)-5-Hydroxy-7a-methyl-1-oxooctahydro-1H-inden-4-yl]-3-oxopropanoyl-CoA => Acetyl-CoA + (3aS,4S,5R,7aS)-5-Hydroxy-7a-methyl-1-oxooctahydro-1H-indene-4-carboxyl-CoA. 3-[(3aS,4S,5R,7aS)-5-Hydroxy-7a-methyl-1-oxooctahydro-1H-inden-4-yl]-3-oxopropanoyl-CoA + CoA <=> (3aS,4S,5R,7aS)-5-Hydroxy-7a-methyl-1-oxooctahydro-1H-indene-4-carboxyl-CoA + Acetyl-CoA (R13479, EC 2.3.1.16). Catalysed by acetyl-CoA acyltransferase: fadI (F0320_15300), fadA (F0320_20620).
* 9-Carboxy-6-methyl-3,7-dioxononanoyl-CoA => Acetyl-CoA + 7-Carboxy-4-methyl-5-oxoheptanoyl-CoA. 9-Carboxy-6-methyl-3,7-dioxononanoyl-CoA + CoA <=> 7-Carboxy-4-methyl-5-oxoheptanoyl-CoA + Acetyl-CoA (R13483, EC 2.3.1.16). Catalysed by acetyl-CoA acyltransferase: fadI, fadA.
* 3,24-Dioxocholest-4-en-26-oyl-CoA => Propanoyl-CoA + 3-Oxochol-4-en-24-oyl-CoA. 3,24-Dioxocholest-4-en-26-oyl-CoA + CoA <=> 3-Oxochol-4-en-24-oyl-CoA + Propanoyl-CoA (R13467, EC 2.3.1.16). Catalysed by acetyl-CoA acyltransferase: fadI, fadA.
* 3,22-Dioxochol-4-en-24-oyl-CoA => Acetyl-CoA + 3-Oxopregnene-20-carboxyl-CoA. 3,22-Dioxochol-4-en-24-oyl-CoA + CoA <=> 3-Oxopregnene-20-carboxyl-CoA + Acetyl-CoA (R13471, EC 2.3.1.16). Catalysed by acetyl-CoA acyltransferase: fadI, fadA.
